Pathway: Biosynthesis of unsaturated fatty acids - Plautia stali symbiont
KEGG pathway psts01040
Organism: Plautia stali symbiont (Prokaryotes > Bacteria > Enterobacteria > unclassified Enterobacteriaceae)
Derived from the reference map by orthology, which does not show that the pathway is active here.
Only part of this genome's gene assignments is listed here.
Class: Metabolism > Lipid metabolism

Reactions:
  Palmitoyl-CoA => Hexadecanoic acid. Palmitoyl-CoA + H2O <=> CoA + Hexadecanoic acid (R01274, EC 3.1.2.2, 3.1.2.20, 3.1.2.-). Catalysed by acyl-CoA thioesterase I: E05_48060; acyl-CoA thioesterase II: E05_48560; acyl-CoA thioesterase: E05_16110.
